A KEGG organism pathway
Organism: Kocuria marina subsp. indica (Prokaryotes > Bacteria > Actinomycetota > Kocuria)
Genes are placed on KEGG's reference pathway by orthology. The organism may not use every step.
Only part of this genome's gene assignments is listed here.

[Reaction sequence 1]
Step 1: L-Glutamyl-tRNA(Glu) => (S)-4-Amino-5-oxopentanoate. L-Glutamyl-tRNA(Glu) + NADPH + H+ <=> (S)-4-Amino-5-oxopentanoate + tRNA(Glu) + NADP+ (R04109, EC 1.2.1.70). Catalysed by glutamyl-tRNA reductase: KocCE7_04325.
Step 2: (S)-4-Amino-5-oxopentanoate => 5-Aminolevulinate. 5-Aminolevulinate <=> (S)-4-Amino-5-oxopentanoate (R02272, EC 5.4.3.8). Catalysed by glutamate-1-semialdehyde 2,1-aminomutase: hemL (KocCE7_04365).
Step 3: 5-Aminolevulinate => Porphobilinogen. 2 5-Aminolevulinate <=> Porphobilinogen + 2 H2O (R00036, EC 4.2.1.24). Catalysed by porphobilinogen synthase: hemB (KocCE7_04360).
Step 4: Porphobilinogen => Hydroxymethylbilane. 4 Porphobilinogen + H2O <=> Hydroxymethylbilane + 4 Ammonia (R00084, EC 2.5.1.61). Catalysed by hydroxymethylbilane synthase: KocCE7_04350.
Step 5: Hydroxymethylbilane => Uroporphyrinogen III. Hydroxymethylbilane <=> Uroporphyrinogen III + H2O (R03165, EC 4.2.1.75). Catalysed by uroporphyrinogen-III synthase: KocCE7_04355, KocCE7_09180.
Step 6: Uroporphyrinogen III => Precorrin 2. 2 S-Adenosyl-L-methionine + Uroporphyrinogen III <=> 2 S-Adenosyl-L-homocysteine + Precorrin 2 (R03194, EC 2.1.1.107). Catalysed by uroporphyrin-III C-methyltransferase / precorrin-2 dehydrogenase / sirohydrochlorin ferrochelatase: cobA (KocCE7_05690).
Step 7: Precorrin 2 => Sirohydrochlorin. Precorrin 2 + NAD+ <=> Sirohydrochlorin + NADH + H+ (R03947, EC 1.3.1.76). Catalysed by uroporphyrin-III C-methyltransferase / precorrin-2 dehydrogenase / sirohydrochlorin ferrochelatase: cobA.
Step 8: Sirohydrochlorin => Siroheme. Siroheme + 2 H+ <=> Fe2+ + Sirohydrochlorin (R02864, EC 4.99.1.4). Catalysed by uroporphyrin-III C-methyltransferase / precorrin-2 dehydrogenase / sirohydrochlorin ferrochelatase: cobA.

[Reaction sequence 2 (genes listed for only part of it)]
Step 1: L-Glutamate => L-Glutamyl-tRNA(Glu). tRNA(Glu) + L-Glutamate + ATP <=> L-Glutamyl-tRNA(Glu) + Diphosphate + AMP (R05578, EC 6.1.1.17). Catalysed by glutamyl-tRNA synthetase: KocCE7_02530, KocCE7_05130.
Step 2: L-Glutamyl-tRNA(Glu) => (S)-4-Amino-5-oxopentanoate. Reaction R04109 (KocCE7_04325), as in step 1 of reaction sequence 1.
Step 3: (S)-4-Amino-5-oxopentanoate => 5-Aminolevulinate. Reaction R02272 (hemL), as in step 2 of reaction sequence 1.
Step 4: 5-Aminolevulinate => Porphobilinogen. Reaction R00036 (hemB), as in step 3 of reaction sequence 1.
Step 5: Porphobilinogen => Hydroxymethylbilane. Reaction R00084 (KocCE7_04350), as in step 4 of reaction sequence 1.
Step 6: Hydroxymethylbilane => Uroporphyrinogen III. Reaction R03165 (KocCE7_04355, KocCE7_09180), as in step 5 of reaction sequence 1.
Step 7: Uroporphyrinogen III => Coproporphyrinogen III. Uroporphyrinogen III <=> Coproporphyrinogen III + 4 CO2 (R03197, EC 4.1.1.37). Catalysed by uroporphyrinogen decarboxylase: hemE (KocCE7_04330).
Step 8: Coproporphyrinogen III => Protoporphyrinogen IX. Reaction R03220 or R06895.
Step 9: Protoporphyrinogen IX => Protoporphyrin. Protoporphyrinogen IX + 3 Oxygen <=> Protoporphyrin + 3 Hydrogen peroxide (R03222, EC 1.3.3.4). Catalysed by protoporphyrinogen/coproporphyrinogen III oxidase: hemG (KocCE7_04335).
Step 10: Protoporphyrin => Heme. Protoporphyrin + Fe2+ <=> Heme + 2 H+ (R00310, EC 4.98.1.1). Catalysed by protoporphyrin/coproporphyrin ferrochelatase: KocCE7_04345.

[Reaction sequence 3 (genes listed for only part of it)]
Step 1: L-Glutamyl-tRNA(Glu) => (S)-4-Amino-5-oxopentanoate. Reaction R04109 (KocCE7_04325), as in step 1 of reaction sequence 1.
Step 2: (S)-4-Amino-5-oxopentanoate => 5-Aminolevulinate. Reaction R02272 (hemL), as in step 2 of reaction sequence 1.
Step 3: 5-Aminolevulinate => Porphobilinogen. Reaction R00036 (hemB), as in step 3 of reaction sequence 1.
Step 4: Porphobilinogen => Hydroxymethylbilane. Reaction R00084 (KocCE7_04350), as in step 4 of reaction sequence 1.
Step 5: Hydroxymethylbilane => Uroporphyrinogen III. Reaction R03165 (KocCE7_04355, KocCE7_09180), as in step 5 of reaction sequence 1.
Step 6: Uroporphyrinogen III => Coproporphyrinogen III. Reaction R03197 (hemE), as in step 7 of reaction sequence 2.
Step 7: Coproporphyrinogen III => Coproporphyrin III. Coproporphyrinogen III + 3 Oxygen <=> Coproporphyrin III + 3 Hydrogen peroxide (R04178, EC 1.3.3.15). Catalysed by protoporphyrinogen/coproporphyrinogen III oxidase: hemG.
Step 8: Coproporphyrin III => Fe-coproporphyrin III. Fe-coproporphyrin III + 2 H+ <=> Coproporphyrin III + Fe2+ (R11329, EC 4.99.1.9). Catalysed by protoporphyrin/coproporphyrin ferrochelatase: KocCE7_04345.
Step 9: Fe-coproporphyrin III => Heme. Reaction R11522.

[Further reactions]
  Uroporphyrinogen I => Coproporphyrinogen I. Uroporphyrinogen I <=> Coproporphyrinogen I + 4 CO2 (R04972, EC 4.1.1.37). Catalysed by uroporphyrinogen decarboxylase: hemE.
  Protoporphyrin => Magnesium protoporphyrin. ATP + Protoporphyrin + Magnesium cation + H2O <=> ADP + Orthophosphate + Magnesium protoporphyrin + 2 H+ (R03877, EC 6.6.1.1). Catalysed by magnesium chelatase subunit I: KocCE7_03870.
  Heme => Heme O. Heme + H2O + trans,trans-Farnesyl diphosphate <=> Heme O + Diphosphate (R07411, EC 2.5.1.141). Catalysed by heme o synthase: KocCE7_06260.
  Heme O => Heme A. Heme O + H2O + 2 Acceptor <=> Heme A + 2 Reduced acceptor (R07412, EC 1.17.99.9). Catalysed by heme a synthase: KocCE7_06270.

Name of this pathway: Porphyrin metabolism - Kocuria marina subsp. indica
KEGG pathway kii00860
Class: Metabolism > Metabolism of cofactors and vitamins

[Modules complete in this genome]
  Siroheme biosynthesis, glutamyl-tRNA => siroheme (M00846)
